One subsystem of EMBL GEMs Thioalkalivibrio thiocyanodenitrificans ARhD 1, a genome-scale metabolic model of Thioalkalivibrio thiocyanodenitrificans ARhD 1: 6 reactions and 4 genes.
The model file names no subsystems; reactions are grouped by the subsystem or pathway that their identifiers have in BiGG, VMH, KEGG or MetaCyc, so a group may be only a fragment of its pathway.

- 4-Amino-5-hydroxymethyl-2-methylpyrimidine + CTP → 4-Amino-2-methyl-5-phosphomethylpyrimidine + CDP + H+ in the cytosol. Hydroxymethylpyrimidine kinase (CTP), encoded by WP_026186107.1.
- 4-Amino-5-hydroxymethyl-2-methylpyrimidine + UTP → 4-Amino-2-methyl-5-phosphomethylpyrimidine + H+ + UDP in the cytosol. Hydroxymethylpyrimidine kinase (UTP), encoded by WP_026186107.1.
- 4-Amino-5-hydroxymethyl-2-methylpyrimidine + GTP → 4-Amino-2-methyl-5-phosphomethylpyrimidine + GDP + H+ in the cytosol. Hydroxymethylpyrimidine kinase (GTP), encoded by WP_026186107.1.
- D-4'-Phosphopantothenate + CTP + L-Cysteine → N-((R)-4-Phosphopantothenoyl)-L-cysteine + CDP + H+ + Phosphate in the cytosol. Phosphopantothenate-cysteine ligase (EC 6.3.2.5), encoded by WP_051079939.1.
- 2 S-Adenosyl-L-methionine + Coproporphyrinogen III + 2 NADPH + 2 Ferredoxin (oxidized form 4:2) → 2 CO2 + 2 5'-Deoxyadenosine + 2 H+ + 2 L-Methionine + 2 NADP+ + Protoporphyrinogen IX + 2 Ferredoxin (reduced form 4:2) in the cytosol. Oxygen Independent coproporphyrinogen-III oxidase, encoded by WP_018232965.1.
- 2-C-methyl-D-erythritol 2,4-cyclodiphosphate + H+ + Ferredoxin (reduced form 4:2) → 1-hydroxy-2-methyl-2-(E)-butenyl 4-diphosphate + H2O + Ferredoxin (oxidized form 4:2) in the cytosol. 2C-methyl-D-erythritol 2,4 cyclodiphosphate dehydratase, encoded by WP_018231279.1.

Subsystem: Vitamins and Cofactor Biosynthesis